Organism: Brachypodium distachyon
Source: MapMan bin assignment (PLAZA 5.0)

Genes assigned to this bin (1):
- LOC100821405 (DNA replication licensing factor MCM4)

MapMan bin: Cell cycle organisation > DNA replication > preinitiation > MCM replicative DNA helicase complex > component MCM4
Identifier: 13.2.1.2.3
Parent bin: Cell cycle organisation > DNA replication > preinitiation > MCM replicative DNA helicase complex
